Selenocysteinyl-tRNA(Sec) biosynthesis in Trichoderma parareesei

Class: Aminoacyl-tRNA biosynthesis. Proteins placed by automatic annotation (unreviewed entries).

Other members. Genes: A9Z42_0011270 (A0A2H2ZEZ0), A9Z42_0025730 (A0A2H2ZJ90)
